A pathway in Gallus gallus.

Interactions (the order is not curated; it follows the arrows of the diagram):
1. RAB35 binds OCLR1 (PMID 21706022)
2. OCLR1 -> PtdIns(4,5)P2 (transcription/translation) (PMID 21971085)
3. PtdIns(4,5)P2 is converted to PtdIns(3,4,5)P3 + CDP-DAG (bound by EZR:RDX:MSN complex; catalysed by PCL; PMID 23012232, 20308985, 25748412)
4. [Phosphoinositides metabolism] leads to PtdIns(4,5)P2
5. KIF23:RACGAP1 complex binds PtdIns(4,5)P2
6. KIF23:RACGAP1 complex binds RHOA
7. KIF23:RACGAP1 complex stimulates ANLN
8. RHOA binds PtdIns(4,5)P2 (PMID 24914539)
9. ANLN binds PtdIns(4,5)P2 (PMID 22197245)
10. ANLN binds RHOA (PMID 20178751)
11. MYL2 binds ANLN (PMID 20178751)
12. MYL2 stimulates AFAP1
13. MYL2 stimulates SEPTIN2
14. AFAP1 binds EZR:RDX:MSN complex
15. AFAP1 binds ANLN (PMID 20178751)
16. AFAP1 stimulates SEPTIN2
17. EZR:RDX:MSN complex binds AFAP1
18. SEPTIN2 binds ANLN (PMID 20178751)
19. SEPTIN2 binds PtdIns(4,5)P2 (PMID 22197245)

Genes and proteins (12): AFAP1, KIF23, SEPTIN2, EZR, OCLR1, ANLN, RHOA, MYL2, RDX, RACGAP1, MSN, RAB35

Metabolites: PtdIns(4,5)P2 (CHEBI:83419), CDP-DAG (CHEBI:17962), PtdIns(3,4,5)P3 (CHEBI:83416), PCL (CHEBI:53200)

Pathway name: PtdIns(4,5)P2 in cytokinesis pathway
Gallus gallus pathway, WikiPathways WP5199
This pathway was inferred from Homo sapiens pathway WP5199.gpml (WP5199_r125330) with a 100.0% conversion rate.
Classified as: signaling pathway; phosphatidylinositol metabolic pathway; lipid signaling pathway; cell cycle pathway

Phosphatidylinositol 4,5-bisphosphate -- also known as PtdIns(4,5)P2 or PIP2 or PI(4,5)P2 -- acts as a central component in the process of bridge stability during the final steps of cytokinesis. Furthermore, PtdIns(4,5)P2 shows bidirectional interactions with many different metabolites such as anillin, ERM-complex. But also Septin2, F-actin and other depicted components visualized in the pathway are required to finalize cytokinesis between two sister cells.

Linked pathways: Phosphoinositides metabolism
References:
- Fehon RG et al. (2010) Organizing the cell cortex: the role of ERM proteins. Nat Rev Mol Cell Biol. PMID 20308985
- Liu J et al. (2012) Cleavage furrow organization requires PIP(2)-mediated recruitment of anillin. Curr Biol. PMID 22197245
- Croisé P et al. (2014) Rho GTPases, phosphoinositides, and actin: a tripartite framework for efficient vesicular trafficking. Small GTPases. PMID 24914539
- Vicinanza M et al. (2011) OCRL controls trafficking through early endosomes via PtdIns4,5P₂-dependent regulation of endosomal actin. EMBO J. PMID 21971085
- Zhang L et al. (2010) Anillin. Curr Biol. PMID 20178751
- Dambournet D et al. (2011) Rab35 GTPase and OCRL phosphatase remodel lipids and F-actin for successful cytokinesis. Nat Cell Biol. PMID 21706022
- Echard A (2012) Phosphoinositides and cytokinesis: the "PIP" of the iceberg. Cytoskeleton (Hoboken). PMID 23012232
- Stith BJ (2015) Phospholipase C and D regulation of Src,calcium release and membrane fusion during Xenopus laevis development. Dev Biol. PMID 25748412